Organism: Kingella denitrificans ATCC 33394. Proteins placed by automatic annotation (unreviewed entries).

Sub-pathway: L-seryl-tRNA(Sec) from L-serine and tRNA(Sec)
Step 1 of 1: serine--tRNA ligase (EC 6.1.1.11). Genes: serS (HMPREF9098_0905, F0EYH1)
  tRNA(Ser) + L-serine + ATP = L-seryl-tRNA(Ser) + AMP + diphosphate + H(+) [RHEA:12292]
  tRNA(Sec) + L-serine + ATP = L-seryl-tRNA(Sec) + AMP + diphosphate + H(+) [RHEA:42580]

Pathway: selenocysteinyl-tRNA(Sec) biosynthesis (aminoacyl-trna biosynthesis) in Kingella denitrificans ATCC 33394.
